A KEGG organism pathway
Organism: Pulveribacter suum (Prokaryotes > Bacteria > Betaproteobacteria > Pulveribacter)
Projected from a reference pathway through KEGG orthologs, so not all of it need apply to this organism.

[Reactions]
* Trinitrotoluene => 4-Hydroxylamino-2,6-dinitrotoluene. Trinitrotoluene + 2 NADPH + 2 H+ <=> 4-Hydroxylamino-2,6-dinitrotoluene + 2 NADP+ + H2O (R08014, EC 1.-.-.-). Catalysed by N-ethylmaleimide reductase: C7H73_01870.
* Trinitrotoluene => 4-Hydroxylamino-2,6-dinitrotoluene. Trinitrotoluene + 2 NADH + 2 H+ <=> 4-Hydroxylamino-2,6-dinitrotoluene + 2 NAD+ + H2O (R08017, EC 1.-.-.-). Catalysed by N-ethylmaleimide reductase: C7H73_01870.
* Trinitrotoluene => 2-Hydroxylamino-4,6-dinitrotoluene. Trinitrotoluene + 2 NADH + 2 H+ <=> 2-Hydroxylamino-4,6-dinitrotoluene + 2 NAD+ + H2O (R08042, EC 1.-.-.-). Catalysed by N-ethylmaleimide reductase: C7H73_01870.

This pathway is Nitrotoluene degradation - Pulveribacter suum.
KEGG pathway melm00633
Class: Metabolism > Xenobiotics biodegradation and metabolism
